EMBL GEMs Oceanibaculum pacificum MCCC 1A02656: Transport, extracellular
Organism: Oceanibaculum pacificum MCCC 1A02656
19 reactions and 15 genes.
The model file names no subsystems; reactions are grouped by the subsystem or pathway that their identifiers have in BiGG, VMH, KEGG or MetaCyc, so a group may be only a fragment of its pathway.

reaction | equation | compartment | EC | gene rule | PMID
Acetoacetate transport via proton symport | Acetoacetate [extracellular space] + H+ [extracellular space] <=> Acetoacetate [cytosol] + H+ [cytosol] | several | - | - | -
Acetaldehyde reversible transport | Acetaldehyde [extracellular space] <=> Acetaldehyde [cytosol] | several | - | none (spontaneous) | -
2 oxoglutarate reversible transport via symport | 2-Oxoglutarate [extracellular space] + H+ [extracellular space] <=> 2-Oxoglutarate [cytosol] + H+ [cytosol] | several | - | WP_067559685.1 | -
CO2 transporter via diffusion | CO2 [extracellular space] <=> CO2 [cytosol] | several | - | none (spontaneous) | -
D lactate transport via proton symport | H+ [extracellular space] + D-Lactate [extracellular space] <=> H+ [cytosol] + D-Lactate [cytosol] | several | - | - | -
Ethanolamine transport via diffusion  extracellular | Ethanolamine [extracellular space] <=> Ethanolamine [cytosol] | several | - | - | -
H2O transport via diffusion | H2O [extracellular space] <=> H2O [cytosol] | several | - | none (spontaneous) | -
H2St | Hydrogen sulfide [extracellular space] <=> Hydrogen sulfide [cytosol] | several | - | none (spontaneous) | -
Potassium reversible transport  via proton symport | H+ [extracellular space] + Potassium [extracellular space] => H+ [cytosol] + Potassium [cytosol] | several | - | WP_067556435.1 | -
Sodium proton antiporter  HNA is 11 | Sodium [cytosol] + H+ [extracellular space] => H+ [cytosol] + Sodium [extracellular space] | several | - | WP_067551762.1 or WP_067555171.1 or WP_067555173.1 or WP_067555176.1 or WP_067555179.1 or WP_067555185.1 or WP_084462660.1 | -
Ammonia reversible transport | Ammonium [extracellular space] <=> Ammonium [cytosol] | several | - | WP_067551153.1 (can also be spontaneous) | -
NMN permease | NMN [extracellular space] => NMN [cytosol] | several | - | - | -
O2 transport  diffusion | O2 [extracellular space] <=> O2 [cytosol] | several | - | none (spontaneous) | -
Phosphate reversible transport via symport | H+ [extracellular space] + Phosphate [extracellular space] <=> H+ [cytosol] + Phosphate [cytosol] | several | - | WP_067552130.1 or WP_067557902.1 | -
Putrescine/ornithine antiporter | Ornithine [cytosol] + Putrescine [extracellular space] <=> Putrescine [cytosol] + Ornithine [extracellular space] | several | - | WP_067554473.1 | -
Pyridoxine transport via diffusion | Pyridoxine [extracellular space] <=> Pyridoxine [cytosol] | several | - | - | -
SO4t4 2 | 2 Sodium [extracellular space] + Sulfate [extracellular space] => 2 Sodium [cytosol] + Sulfate [cytosol] | several | - | WP_067555936.1 | -
Spermidine transport out via proton antiport | Spermidine [cytosol] + H+ [extracellular space] => H+ [cytosol] + Spermidine [extracellular space] | several | - | WP_067553785.1 | -
Succinate transport via proton symport | H+ [extracellular space] + Succinate [extracellular space] <=> H+ [cytosol] + Succinate [cytosol] | several | - | WP_067559685.1 | -

Genes: WP_067559685.1, WP_067556435.1, WP_067551762.1, WP_067555171.1, WP_067555173.1, WP_067555176.1, WP_067555179.1, WP_067555185.1, WP_084462660.1, WP_067551153.1, WP_067552130.1, WP_067557902.1, WP_067554473.1, WP_067555936.1, WP_067553785.1